Pathway: Acarbose and validamycin biosynthesis - Gracilibacillus salinarum
KEGG pathway gsm00525
Organism: Gracilibacillus salinarum (Prokaryotes > Bacteria > Bacilli > Gracilibacillus)
Projected from a reference pathway through KEGG orthologs, so not all of it need apply to this organism.
Class: Metabolism > Biosynthesis of other secondary metabolites

[Reactions]
- D-Glucose 1-phosphate => dTDP-glucose. dTTP + D-Glucose 1-phosphate <=> Diphosphate + dTDP-glucose (R02328, EC 2.7.7.24). Catalysed by glucose-1-phosphate thymidylyltransferase: MUN87_07835, rfbA (MUN87_13220).
- dTDP-glucose => dTDP-4-oxo-6-deoxy-D-glucose. dTDP-glucose <=> dTDP-4-oxo-6-deoxy-D-glucose + H2O (R06513, EC 4.2.1.46). Catalysed by dTDP-glucose 4,6-dehydratase: rfbB (MUN87_13225).

[Compounds on the reference map, across all species]
D-Glucose 1-phosphate; dTDP-glucose; dTDP-4-amino-4,6-dideoxy-D-glucose; Acarbose; dTDP-4-oxo-6-deoxy-D-glucose; Validamycin A; 2-epi-5-epi-Valiolone; 2-epi-5-epi-Valiolone 7-phosphate; 5-epi-Valiolone 7-phosphate; 5-epi-Valiolone; 2-Keto-5-epi-valiolone; Valienone; Valienone 7-phosphate; Salbostatin; Cetoniacytone A; Validoxylamine A; alpha-D-Sedoheptulopyranose 7-phosphate; Acarbose 7IV-phosphate; 5-epi-Valiolol 7-phosphate; 1-epi-Valienol 7-phosphate; 1,7-Diphospho-1-epi-valienol; NDP-1-epi-valienol 7-phosphate; dTDP-acarviose-7-phosphate; 1-epi-Valienol 1-phosphate; NDP-1-epi-valienol; Salbostatin 6'-phosphate; Validamine 7-phosphate; Validone 7-phosphate; Validoxylamine A 7'-phosphate; 2-Amino-5-epi-valiolone; 2-Aminovalienone; Cetoniacytone B; Validamycin B; Valienol 1-phosphate; GDP-valienol; Valienol 7-phosphate

[Related pathways]
- Pentose phosphate pathway; Amino sugar and nucleotide sugar metabolism
